Peptidoglycan biosynthesis in unclassified Lachnoclostridium (metagenomic species pangenome msp_1383c)
Subsystem of Gut microbiome atlas model msp_1383c, a genome-scale metabolic model of unclassified Lachnoclostridium (metagenomic species pangenome msp_1383c). It holds 5 reactions.
The model file names no subsystems; reactions are grouped by the subsystem or pathway that their identifiers have in BiGG, VMH, KEGG or MetaCyc, so a group may be only a fragment of its pathway.

1. Undecaprenyl-diphosphate phosphohydrolase (rxn03901), EC 3.6.1.27
   H2O + Bactoprenyl diphosphate -> Phosphate + H+ + Undecaprenylphosphate  (cytosol)

2. UDPMurAc(oyl-L-Ala-D-gamma-Glu-L-Lys-D-Ala-D-Ala):undecaprenyl- (rxn03904), EC 2.7.8.13
   Undecaprenylphosphate + UDP-N-acetylmuramoyl-L-alanyl-D-glutamyl-6-carboxy-L-lysyl-D-alanyl- D-alanine <-> UMP + Undecaprenyl-diphospho-N-acetylmuramoyl-L-alanyl-D-glutamyl-meso-2-6-diaminopimeloyl-D-alanyl-D-alanine  (cytosol)

3. UDP-N-acetylglucosamine-N-acetylmuramyl-(pentapeptide)pyrophosphoryl-undecaprenol N-acetylglucosamine transferase (rxn03408), EC 2.4.1.227
   UDP-N-acetylglucosamine + Undecaprenyl-diphospho-N-acetylmuramoyl-L-alanyl-D-glutamyl-meso-2-6-diaminopimeloyl-D-alanyl-D-alanine <-> UDP + Undecaprenyl-diphospho-N-acetylmuramoyl--N-acetylglucosamine-L-ala-D-glu-meso-2-6-diaminopimeloyl-D-ala-D-ala  (cytosol)

4. UDP-N-acetylglucosamine-N-acetylmuramyl-(pentapeptide)pyrophosphoryl-undecaprenol N-acetylglucosamine transferase (rxn03933), EC 2.4.1.227
   UDP-N-acetylglucosamine + MurAc(oyl-L-Ala-D-gamma-Glu-L-Lys-D-Ala-D-Ala)-diphospho- undecaprenol <-> UDP + Undecaprenyl-diphospho-N-acetylmuramoyl-(N-acetylglucosamine)-L-alanyl-gamma-D-glutamyl-L-lysyl-D-alanyl-D-alanine  (cytosol)

5. Undecaprenyl-diphospho-N-acetylmuramoyl-(N-acetylglucosamine)- (rxn03407), EC 6.3.1.2
   ATP + NH3 + Undecaprenyl-diphospho-N-acetylmuramoyl-(N-acetylglucosamine)-L-alanyl-gamma-D-glutamyl-L-lysyl-D-alanyl-D-alanine -> ADP + Phosphate + H+ + Undecaprenyl-diphospho-N-acetylmuramoyl-(N-acetylglucosamine)-L-alanyl-D-isoglutaminyl-L-lysyl-D-alanyl-D-alanine  (cytosol)